Organism: Pandoraea eparura. Proteins placed by automatic annotation (unreviewed entries).

Sub-pathway: glutaryl-CoA from L-lysine
Step 6 of 6: dihydrolipoyllysine-residue succinyltransferase (EC 2.3.1.61). Genes: PEP31012_01904 (A0A5E4UA75)
  N(6)-[(R)-dihydrolipoyl]-L-lysyl-[protein] + succinyl-CoA = N(6)-[(R)-S(8)-succinyldihydrolipoyl]-L-lysyl-[protein] + CoA [RHEA:15213]

Pathway: L-lysine degradation via saccharopine pathway (amino-acid degradation) in Pandoraea eparura.
